A KEGG organism pathway
Organism: Sorangium sp. So ce836 (Prokaryotes > Bacteria > Myxococcota > Sorangium)
Genes are placed on KEGG's reference pathway by orthology. The organism may not use every step.
Only part of this genome's gene assignments is listed here.

[Reaction sequence 1]
1. Phosphoenolpyruvate + CO2 => Oxaloacetate. Orthophosphate + Oxaloacetate <=> H2O + Phosphoenolpyruvate + CO2 (R00345, EC 4.1.1.31). Catalysed by phosphoenolpyruvate carboxylase: ppc (NQZ70_04338).
2. Oxaloacetate <=> (S)-Malate. (S)-Malate + NAD+ <=> Oxaloacetate + NADH + H+ (R00342, EC 1.1.1.37). Catalysed by malate dehydrogenase: mdh (NQZ70_01559).

[Further reactions]
  Pyruvate + Thiamin diphosphate => 2-(alpha-Hydroxyethyl)thiamine diphosphate. Pyruvate + Thiamin diphosphate <=> 2-(alpha-Hydroxyethyl)thiamine diphosphate + CO2 (R00014, EC 1.2.4.1). Catalysed by pyruvate dehydrogenase E1 component subunit beta: bfmBAB (NQZ70_04759).
  2-(alpha-Hydroxyethyl)thiamine diphosphate + Enzyme N6-(lipoyl)lysine <=> [Dihydrolipoyllysine-residue acetyltransferase] S-acetyldihydrolipoyllysine + Thiamin diphosphate (R03270, EC 1.2.4.1). Catalysed by pyruvate dehydrogenase E1 component subunit beta: bfmBAB.
  [Dihydrolipoyllysine-residue acetyltransferase] S-acetyldihydrolipoyllysine <=> Acetyl-CoA + Enzyme N6-(dihydrolipoyl)lysine. Acetyl-CoA + Enzyme N6-(dihydrolipoyl)lysine <=> CoA + [Dihydrolipoyllysine-residue acetyltransferase] S-acetyldihydrolipoyllysine (R02569, EC 2.3.1.12). Catalysed by pyruvate dehydrogenase E2 component (dihydrolipoyllysine-residue acetyltransferase): pdhC_1 (NQZ70_02055), pdhC_2 (NQZ70_04760).
  Enzyme N6-(dihydrolipoyl)lysine <=> Enzyme N6-(lipoyl)lysine. Enzyme N6-(dihydrolipoyl)lysine + NAD+ <=> Enzyme N6-(lipoyl)lysine + NADH + H+ (R07618, EC 1.8.1.4). Catalysed by dihydrolipoyl dehydrogenase: pdhD (NQZ70_09334).
  Pyruvate <=> Phosphoenolpyruvate. ATP + Pyruvate + Orthophosphate <=> AMP + Phosphoenolpyruvate + Diphosphate (R00206, EC 2.7.9.1). Catalysed by pyruvate, orthophosphate dikinase: ppdK (NQZ70_08892).
  Acetyl phosphate <=> Acetate. ATP + Acetate <=> ADP + Acetyl phosphate (R00315, EC 2.7.2.1). Catalysed by acetate kinase: ackA (NQZ70_02394).
  Phosphoenolpyruvate => Pyruvate. ATP + Pyruvate <=> ADP + Phosphoenolpyruvate (R00200, EC 2.7.1.40). Catalysed by pyruvate kinase: pyk (NQZ70_05852).
  Acetyl phosphate => Acetate. Acetyl phosphate + H2O <=> Acetate + Orthophosphate (R00317, EC 3.6.1.7). Catalysed by acylphosphatase: yccX (NQZ70_09259).
  Acetate <=> Acetyl adenylate. ATP + Acetate <=> Diphosphate + Acetyl adenylate (R00316, EC 6.2.1.1). Catalysed by acetyl-CoA synthetase: acs (NQZ70_09253).
  Acetyl adenylate <=> Acetyl-CoA. Acetyl adenylate + CoA <=> AMP + Acetyl-CoA (R00236, EC 6.2.1.1). Catalysed by acetyl-CoA synthetase: acs.
  Acetyl-CoA => Acetoacetyl-CoA. 2 Acetyl-CoA <=> CoA + Acetoacetyl-CoA (R00238, EC 2.3.1.9). Catalysed by acetyl-CoA C-acetyltransferase: phaA (NQZ70_08465), fadA_2 (NQZ70_09021).
  Acetyl-CoA => (S)-Malate. (S)-Malate + CoA <=> Acetyl-CoA + H2O + Glyoxylate (R00472, EC 2.3.3.9). Catalysed by malate synthase: aceB (NQZ70_10192).
  Acetyl-CoA => Malonyl-CoA. ATP + Acetyl-CoA + HCO3- <=> ADP + Orthophosphate + Malonyl-CoA (R00742, EC 6.4.1.2). Catalysed by acetyl-CoA carboxylase, biotin carboxylase subunit: accC (NQZ70_04925), accA1 (NQZ70_06124), NQZ70_10206; acetyl-CoA carboxylase carboxyl transferase subunit beta: accD (NQZ70_07198); acetyl-CoA carboxylase biotin carboxyl carrier protein: yngHB (NQZ70_04631), accB (NQZ70_04926).
  Acetyl-CoA => alpha-Isopropylmalate. alpha-Isopropylmalate + CoA <=> Acetyl-CoA + 3-Methyl-2-oxobutanoic acid + H2O (R01213, EC 2.3.3.13). Catalysed by 2-isopropylmalate synthase: leuA_1 (NQZ70_04680), cimA (NQZ70_04681), leuA_2 (NQZ70_06203), leuA_3 (NQZ70_09674).
  Phosphoenolpyruvate => Pyruvate. Nucleoside triphosphate + Pyruvate <=> NDP + Phosphoenolpyruvate (R02320, EC 2.7.1.40). Catalysed by pyruvate kinase: pyk.
  Oxaloacetate <=> Phosphoenolpyruvate. GTP + Oxaloacetate <=> GDP + Phosphoenolpyruvate + CO2 (R00431, EC 4.1.1.32). Catalysed by phosphoenolpyruvate carboxykinase (GTP): pckG_1 (NQZ70_03813), pckG_2 (NQZ70_05390).
  Oxaloacetate <=> Phosphoenolpyruvate. ITP + Oxaloacetate <=> IDP + Phosphoenolpyruvate + CO2 (R00726, EC 4.1.1.32). Catalysed by phosphoenolpyruvate carboxykinase (GTP): pckG_1, pckG_2.
  (S)-Malate <=> Fumarate. (S)-Malate <=> Fumarate + H2O (R01082, EC 4.2.1.2). Catalysed by fumarate hydratase, class I: fumA (NQZ70_00604); fumarate hydratase, class II: fumC (NQZ70_10470).
  (S)-Lactate <=> Pyruvate. (S)-Lactate + NAD+ <=> Pyruvate + NADH + H+ (R00703, EC 1.1.1.27). Catalysed by L-lactate dehydrogenase: ldh2 (NQZ70_06744).
  Ethanol <=> Acetaldehyde. Ethanol + NADP+ <=> Acetaldehyde + NADPH + H+ (R00746, EC 1.1.1.2). Catalysed by alcohol dehydrogenase (NADP+): yahK (NQZ70_01060).
  Acetaldehyde <=> Acetate. Acetaldehyde + NAD+ + H2O <=> Acetate + NADH + H+ (R00710, EC 1.2.1.3). Catalysed by aldehyde dehydrogenase (NAD+): aldA (NQZ70_06437), betB (NQZ70_10528).
  (R)-S-Lactoylglutathione => (R)-Lactate. (R)-S-Lactoylglutathione + H2O <=> Glutathione + (R)-Lactate (R01736, EC 3.1.2.6). Catalysed by hydroxyacylglutathione hydrolase: NQZ70_07473, gloB_2 (NQZ70_09331).
  (R)-S-Lactoylglutathione <=> Methylglyoxal. (R)-S-Lactoylglutathione <=> Glutathione + Methylglyoxal (R02530, EC 4.4.1.5). Catalysed by lactoylglutathione lyase: gloA (NQZ70_04504).

Name of this pathway: Pyruvate metabolism - Sorangium sp. So ce836
KEGG pathway sorg00620
Class: Metabolism > Carbohydrate metabolism

[Modules complete in this genome]
  CAM (Crassulacean acid metabolism), dark (M00168)
